A KEGG organism pathway
Organism: Enterobacter kobei ENHKU01 (Prokaryotes > Bacteria > Enterobacteria > Enterobacter)
The steps and any description are KEGG's general ones. This genome's genes are matched to them by orthology.

Reaction sequence 1:
1. GTP => 2,5-Diamino-6-(5-phospho-D-ribosylamino)pyrimidin-4(3H)-one. GTP + 4 H2O <=> Formate + 2,5-Diamino-6-(5-phospho-D-ribosylamino)pyrimidin-4(3H)-one + 2 Orthophosphate (R00425, EC 3.5.4.25). Catalysed by GTP cyclohydrolase II: ribA (ECENHK_12360).
2. 2,5-Diamino-6-(5-phospho-D-ribosylamino)pyrimidin-4(3H)-one => 5-Amino-6-(5'-phosphoribosylamino)uracil. 2,5-Diamino-6-(5-phospho-D-ribosylamino)pyrimidin-4(3H)-one + H2O <=> 5-Amino-6-(5'-phosphoribosylamino)uracil + Ammonia (R03459, EC 3.5.4.26). Catalysed by diaminohydroxyphosphoribosylaminopyrimidine deaminase / 5-amino-6-(5-phosphoribosylamino)uracil reductase: ribD (ECENHK_05030).
3. 5-Amino-6-(5'-phosphoribosylamino)uracil => 5-Amino-6-(5'-phospho-D-ribitylamino)uracil. 5-Amino-6-(5'-phospho-D-ribitylamino)uracil + NADP+ <=> 5-Amino-6-(5'-phosphoribosylamino)uracil + NADPH + H+ (R03458, EC 1.1.1.193). Catalysed by diaminohydroxyphosphoribosylaminopyrimidine deaminase / 5-amino-6-(5-phosphoribosylamino)uracil reductase: ribD.
4. 5-Amino-6-(5'-phospho-D-ribitylamino)uracil => 5-Amino-6-(1-D-ribitylamino)uracil. 5-Amino-6-(5'-phospho-D-ribitylamino)uracil + H2O <=> 5-Amino-6-(1-D-ribitylamino)uracil + Orthophosphate (R07280, EC 3.1.3.104). Catalysed by FMN hydrolase / 5-amino-6-(5-phospho-D-ribitylamino)uracil phosphatase: ECENHK_07230; FMN hydrolase / 5-amino-6-(5-phospho-D-ribitylamino)uracil phosphatase: ECENHK_21310.
5. New starting compound: D-Ribulose 5-phosphate => L-3,4-Dihydroxybutan-2-one 4-phosphate. D-Ribulose 5-phosphate <=> L-3,4-Dihydroxybutan-2-one 4-phosphate + Formate (R07281, EC 4.1.99.12). Catalysed by 3,4-dihydroxy 2-butanone 4-phosphate synthase: ribB (ECENHK_18990).
6. 5-Amino-6-(1-D-ribitylamino)uracil + L-3,4-Dihydroxybutan-2-one 4-phosphate => 6,7-Dimethyl-8-(D-ribityl)lumazine. 5-Amino-6-(1-D-ribitylamino)uracil + L-3,4-Dihydroxybutan-2-one 4-phosphate <=> 6,7-Dimethyl-8-(D-ribityl)lumazine + 2 H2O + Orthophosphate (R04457, EC 2.5.1.78). Catalysed by 6,7-dimethyl-8-ribityllumazine synthase: ECENHK_05035.
7. 6,7-Dimethyl-8-(D-ribityl)lumazine => Riboflavin. 2 6,7-Dimethyl-8-(D-ribityl)lumazine <=> Riboflavin + 5-Amino-6-(1-D-ribitylamino)uracil (R00066, EC 2.5.1.9). Catalysed by riboflavin synthase: ECENHK_09495.
8. Riboflavin => FMN. ATP + Riboflavin <=> ADP + FMN (R00549, EC 2.7.1.26). Catalysed by riboflavin kinase / FMN adenylyltransferase: ECENHK_03550.
9. FMN => FAD. ATP + FMN <=> Diphosphate + FAD (R00161, EC 2.7.7.2). Catalysed by riboflavin kinase / FMN adenylyltransferase: ECENHK_03550.

Further reactions:
  FMN => Riboflavin. FMN + H2O <=> Riboflavin + Orthophosphate (R00548, EC 3.1.3.102, 3.1.3.2). Catalysed by acid phosphatase (class B): aphA (ECENHK_01630); FMN hydrolase / 5-amino-6-(5-phospho-D-ribitylamino)uracil phosphatase: ECENHK_07230; FMN hydrolase / 5-amino-6-(5-phospho-D-ribitylamino)uracil phosphatase: ECENHK_21310.
  Riboflavin => Reduced riboflavin. Reduced riboflavin + NADP+ <=> Riboflavin + NADPH + H+ (R05707, EC 1.5.1.41). Catalysed by NAD(P)H-flavin reductase: fre (ECENHK_21140).
  FMN => Reduced FMN. Reduced FMN + NAD+ <=> FMN + NADH + H+ (R05705, EC 1.5.1.36, 1.5.1.41). Catalysed by flavin reductase (NADH): ECENHK_03090; NAD(P)H-flavin reductase: fre.
  Dimethylallyl phosphate + Reduced FMN => Prenylated FMNH2. Dimethylallyl phosphate + Reduced FMN <=> Prenylated FMNH2 + Orthophosphate (R11225, EC 2.5.1.129). Catalysed by flavin prenyltransferase: ECENHK_15635, ECENHK_17660.
  FMN => Reduced FMN. Reduced FMN + NADP+ <=> FMN + NADPH + H+ (R05706, EC 1.5.1.38). Catalysed by FMN reductase: ECENHK_07775.
  Riboflavin => Reduced riboflavin. Reduced riboflavin + NAD+ <=> Riboflavin + NADH + H+ (R09750, EC 1.5.1.36, 1.5.1.41). Catalysed by flavin reductase (NADH): ECENHK_03090; NAD(P)H-flavin reductase: fre.
  FAD => FADH2. FADH2 + NAD+ <=> FAD + NADH + H+ (R09748, EC 1.5.1.36). Catalysed by flavin reductase (NADH): ECENHK_03090.
  Dimethylallyl diphosphate => Dimethylallyl phosphate. Dimethylallyl diphosphate + H2O <=> Dimethylallyl phosphate + Orthophosphate (R12896, EC 3.6.1.-). Catalysed by ADP-ribose diphosphatase: ECENHK_18945; phosphatase NudJ: ECENHK_08785.
  Prenol => Dimethylallyl phosphate. Prenol + ATP <=> Dimethylallyl phosphate + ADP (R12897, EC 2.7.1.-). Catalysed by hydroxyethylthiazole kinase: ECENHK_14840.

Compounds on the reference map, across all species:
FAD; GTP; FMN; D-Ribulose 5-phosphate; Dimethylallyl diphosphate; Riboflavin; Ribitol; Reduced riboflavin; 5-Amino-6-(5'-phosphoribosylamino)uracil; 2,5-Diamino-6-(5-phospho-D-ribosylamino)pyrimidin-4(3H)-one; FADH2; Prenol; Lumichrome; Reduced FMN; Dimethylbenzimidazole; 6,7-Dimethyl-8-(D-ribityl)lumazine; 5-Amino-6-(5'-phospho-D-ribitylamino)uracil; 5-Amino-6-(1-D-ribitylamino)uracil; 7-Hydroxy-6-methyl-8-ribityllumazine; L-3,4-Dihydroxybutan-2-one 4-phosphate; 2-Amino-5-formylamino-6-(5-phospho-D-ribosylamino)pyrimidin-4(3H)-one; 2,5-Diamino-6-(5-phospho-D-ribitylamino)pyrimidin-4(3H)-one; Dimethylallyl phosphate; Prenylated FMNH2

This pathway is Riboflavin metabolism - Enterobacter kobei ENHKU01.
KEGG pathway eno00740
Class: Metabolism > Metabolism of cofactors and vitamins

Modules complete in this genome:
  Riboflavin biosynthesis, plants and bacteria, GTP => riboflavin/FMN/FAD (M00125)

Related pathways:
  Pentose phosphate pathway; Pentose and glucuronate interconversions; Purine metabolism; Porphyrin metabolism; Terpenoid backbone biosynthesis
